FAD biosynthesis in Lacibacter luteus

Class: Cofactor biosynthesis. Proteins placed by automatic annotation (unreviewed entries).

Sub-pathway: FAD from FMN
Step 1 of 1: FAD synthase (EC 2.7.7.2); riboflavin kinase (EC 2.7.1.26). Genes: ESA94_15575 (A0A4Q1CFR7)
  FMN + ATP + H(+) = FAD + diphosphate [RHEA:17237]
  riboflavin + ATP = FMN + ADP + H(+) [RHEA:14357]
